# Ano7
Organism: Rattus norvegicus (translated from human by orthology)
Modification: phosphorylation
Evidence: text mining, prediction, high-throughput screens or automatic expansion of pathway diagrams; not curated as such by hand; the effect may be indirect
Protein name: Anoctamin-7

Proteins and sites reported downstream:
1. Rb1: Ser772 [Sparser; PMID 26011939]